AGORA2 Clostridium acetobutylicum ATCC 824: Alanine and aspartate metabolism
Organism: Clostridium acetobutylicum ATCC 824
10 reactions and 15 genes.

- L-alanine + glyoxylate → Glycine + Pyruvate in the cytosol. Alanine glyoxylate aminotransferase (irreversible) (EC 2.6.1.44), encoded by (g.602.peg.1020 or g.602.peg.3467) and unknown gene. MetaNetX MNXR574.
- L-alanine ⇌ D-alanine in the cytosol. Alanine Racemase (EC 5.1.1.1), encoded by 272562.8.691.peg or 272562.8.3511.peg. Rhea 20252; KEGG R00401; MetaNetX MNXR95693.
- 2 D-alanine + ATP → ADP + D-Alanyl-D-alanine + H+ + phosphate in the cytosol. D-alanine--D-alanine ligase (EC 6.3.2.4), no gene assigned. MetaNetX MNXR614.
- N-acetyl-L-aspartate(2-) + H2O → Acetate + L-aspartate in the cytosol. N-Acetyl-L-Aspartate Amidohydrolase (EC 3.5.1.15), encoded by g.602.peg.1951. MetaNetX MNXR101806.
- L-aspartate + ATP + L-citrulline → AMP + N(omega)-(L-Arginino)succinate + H+ + Diphosphate in the cytosol. Argininosuccinate Synthase (EC 6.3.4.5), encoded by 272562.8.1182_23.peg. Rhea 10935; KEGG R01954; MetaNetX MNXR95949.
- N(omega)-(L-Arginino)succinate ⇌ L-arginine + Fumarate in the cytosol. Argininosuccinate Lyase (EC 4.3.2.1), encoded by 272562.8.1183_26.peg or 272562.8.2027_25.peg. Rhea 24023; KEGG R01086; MetaNetX MNXR95948.
- L-aspartate + ATP + L-glutamine + H2O → AMP + L-asparagine + L-glutamate + H+ + Diphosphate in the cytosol. Asparagine Synthase (Glutamine-Hydrolysing) (EC 6.3.5.4), encoded by 272562.8.2444_11.peg or 272562.8.2450_11.peg. Rhea 12231; KEGG R00578; MetaNetX MNXR96059.
- L-asparagine + H2O → L-aspartate + Ammonium in the cytosol. L-Asparagine Amidohydrolase / Cyanoamino Acid Metabolism / Nitrogen Metabolism Ec:3.5.1.1 Ec:3.5.1.38, encoded by 272562.8.1916_15.peg. MetaNetX MNXR81754.
- L-aspartate → Fumarate + Ammonium in the cytosol. L-aspartase (EC 4.3.1.1), encoded by 272562.1.peg.1964 or 272562.1.peg.448. Rhea 16604; KEGG R00490; MetaNetX MNXR96099.
- 2-Oxoglutarate + L-aspartate ⇌ L-glutamate + Oxaloacetate in the cytosol. Aspartate Transaminase (EC 2.6.1.1), encoded by 272562.8.2025.peg or 272562.8.3017.peg. Rhea 21827; KEGG R00355; MetaNetX MNXR96079.